Cell cycle organisation > cell cycle control > regulation > MuvB/DREAM regulatory complexes > E2F-DP dimer > component DPa/b
Triticum turgidum, MapMan bin assignment (PLAZA 5.0)

Identifier: 13.1.2.1.4.2
Parent bin: Cell cycle organisation > cell cycle control > regulation > MuvB/DREAM regulatory complexes > E2F-DP dimer

Genes assigned to this bin (6):
TRITD1Av1G085070, TRITD1Bv1G086560, TRITD3Av1G178800, TRITD3Bv1G160070, TRITD4Av1G012550, TRITD4Bv1G160350
